L-proline biosynthesis in Mucilaginibacter pineti

Class: Amino-acid biosynthesis. Proteins placed by automatic annotation (unreviewed entries).

Sub-pathway: L-glutamate 5-semialdehyde from L-glutamate
Step 1 of 2: glutamate 5-kinase (EC 2.7.2.11). Genes: proB (SAMN05216464_101324, A0A1G6TKM7)
  L-glutamate + ATP = L-glutamyl 5-phosphate + ADP [RHEA:14877]
Step 2 of 2: glutamate-5-semialdehyde dehydrogenase (EC 1.2.1.41). Genes: proA (SAMN05216464_101325, A0A1G6TK72)
  L-glutamate 5-semialdehyde + phosphate + NADP(+) = L-glutamyl 5-phosphate + NADPH + H(+) [RHEA:19541]

Sub-pathway: L-proline from L-glutamate 5-semialdehyde
Step 1 of 1: pyrroline-5-carboxylate reductase (EC 1.5.1.2). Genes: proC (SAMN05216464_101443, A0A1G6TY68)
  L-proline + NAD(+) = (S)-1-pyrroline-5-carboxylate + NADH + 2 H(+) [RHEA:14105]
  L-proline + NADP(+) = (S)-1-pyrroline-5-carboxylate + NADPH + 2 H(+) [RHEA:14109]
